# Cytoskeleton in muscle cells - Brassica napus (rape)
KEGG pathway bna04820
Organism: Brassica napus (rape) (Eukaryotes > Plants > Eudicots > Mustard family)
Derived from the reference map by orthology, which does not show that the pathway is active here.
Class: Cellular Processes > Cell motility

Genes:
  106393649: AMP deaminase-like [K01490; EC 3.5.4.6]
  106393652: AMP deaminase-like [K01490; EC 3.5.4.6]
  106406514: AMP deaminase-like [K01490; EC 3.5.4.6]
  106410605: AMP deaminase [K01490; EC 3.5.4.6]
  106447663: AMP deaminase-like isoform X2 [K01490; EC 3.5.4.6]
  106447665: AMP deaminase-like [K01490; EC 3.5.4.6]
  106450946: AMP deaminase [K01490; EC 3.5.4.6]
  106349092: bifunctional enolase 2/transcriptional activator-like [K01689; EC 4.2.1.11]
  106354320: enolase 1 [K01689; EC 4.2.1.11]
  106354361: enolase 1 [K01689; EC 4.2.1.11]
  106367800: bifunctional enolase 2/transcriptional activator [K01689; EC 4.2.1.11]
  106391483: bifunctional enolase 2/transcriptional activator [K01689; EC 4.2.1.11]
  106396272: bifunctional enolase 2/transcriptional activator [K01689; EC 4.2.1.11]
  106411976: enolase 1 [K01689; EC 4.2.1.11]
  106437895: bifunctional enolase 2/transcriptional activator-like isoform X1 [K01689; EC 4.2.1.11]
  106451107: bifunctional enolase 2/transcriptional activator [K01689; EC 4.2.1.11]
  106451514: cytosolic enolase 3-like [K01689; EC 4.2.1.11]
  106451524: cytosolic enolase 3 [K01689; EC 4.2.1.11]
  111212059: bifunctional enolase 2/transcriptional activator-like [K01689; EC 4.2.1.11]
  125585642: bifunctional enolase 2\/transcriptional activator [K01689; EC 4.2.1.11]
  125598284: bifunctional enolase 2\/transcriptional activator-like [K01689; EC 4.2.1.11]
  125609438: cytosolic enolase 3 [K01689; EC 4.2.1.11]
  106382216: F-actin-capping protein subunit alpha [K10364]
  106388876: F-actin-capping protein subunit alpha [K10364]
  111214648: F-actin-capping protein subunit alpha [K10364]
  125590113: F-actin-capping protein subunit alpha [K10364]
  106354171: probable F-actin-capping protein subunit beta [K10365]
  106397567: probable F-actin-capping protein subunit beta [K10365]
  106419281: SUN domain-containing protein 1 [K19347]
  106440651: SUN domain-containing protein 1-like [K19347]
  106452703: SUN domain-containing protein 2-like [K19347]
  125609086: SUN domain-containing protein 2-like [K19347]
